MapMan bin: Lipid metabolism > sphingolipid biosynthesis > glycosylinositol phosphorylceramide (GIPC) biosynthesis
Species: Brassica rapa
Database: MapMan bin assignment (PLAZA 5.0)
Identifier: 5.4.14
Parent bin: Lipid metabolism > sphingolipid biosynthesis
Child terms with annotated genes: Lipid metabolism > sphingolipid biosynthesis > glycosylinositol phosphorylceramide (GIPC) biosynthesis > inositol phosphorylceramide synthase (IPCS) (5); Lipid metabolism > sphingolipid biosynthesis > glycosylinositol phosphorylceramide (GIPC) biosynthesis > inositol phosphorylceramide glucuronosyltransferase (IPUT1) (3); Lipid metabolism > sphingolipid biosynthesis > glycosylinositol phosphorylceramide (GIPC) biosynthesis > GIPC mannosyltransferase (GMT1) (1); Lipid metabolism > sphingolipid biosynthesis > glycosylinositol phosphorylceramide (GIPC) biosynthesis > GIPC N-acetylglucosamine transferase (GINT1) (2)

Lipid metabolism > sphingolipid biosynthesis > glycosylinositol phosphorylceramide (GIPC) biosynthesis > inositol phosphorylceramide synthase (IPCS) (5):
BraA03t11335Z, BraA04t16272Z, BraA04t18348Z, BraA04t18377Z, BraA05t19772Z

Lipid metabolism > sphingolipid biosynthesis > glycosylinositol phosphorylceramide (GIPC) biosynthesis > inositol phosphorylceramide glucuronosyltransferase (IPUT1) (3):
BraA01t04524Z BraA02t05453Z BraA03t10215Z

Lipid metabolism > sphingolipid biosynthesis > glycosylinositol phosphorylceramide (GIPC) biosynthesis > GIPC mannosyltransferase (GMT1) (1):
BraA09t40335Z

Lipid metabolism > sphingolipid biosynthesis > glycosylinositol phosphorylceramide (GIPC) biosynthesis > GIPC N-acetylglucosamine transferase (GINT1) (2):
- BraA02t04815Z
- BraA10t45205Z
